Lipoprotein biosynthesis (signal peptide cleavage) in Oceanidesulfovibrio indonesiensis

Class: Protein modification. Proteins placed by automatic annotation (unreviewed entries).

Other members. Genes: lspA (DPQ33_06485, A0A7M3MGE9)
